L-histidine degradation into L-glutamate in Pseudidiomarina sediminum

Class: Amino-acid degradation. Proteins placed by automatic annotation (unreviewed entries).

Sub-pathway: N-formimidoyl-L-glutamate from L-histidine
Step 1 of 3: histidine ammonia-lyase (EC 4.3.1.3). Genes: hutH (CWI80_10560, A0A432Z2W8)
  L-histidine = trans-urocanate + NH4(+) [RHEA:21232]
Step 2 of 3: urocanate hydratase (EC 4.2.1.49). Genes: hutU (CWI80_10565, A0A432Z2X4)
  4-imidazolone-5-propanoate = trans-urocanate + H2O [RHEA:13101]
Step 3 of 3: imidazolonepropionase (EC 3.5.2.7). Genes: hutI (CWI80_10575, A0A432Z325)
  4-imidazolone-5-propanoate + H2O = N-formimidoyl-L-glutamate [RHEA:23660]
